Set: KEGG_HYPOTHETICAL_PROTEIN
Species: Populus trichocarpa
Database: PlantGSEA
Description: hypothetical protein

Genes (13):
- Potri.006G140000
- Potri.001G018200
- Potri.004G022900
- Potri.015G009500
- Potri.014G179500
- Potri.012G096500
- Potri.004G228500
- Potri.015G094300
- Potri.003G206000
- Potri.010G056600
- Potri.T087500
- Potri.005G056500
- Potri.005G105900
